Target: Ewsr1
Organism: Mus musculus (translated from human by orthology)
Identifier: Q61545
Protein name: RNA-binding protein EWS

Regulation collected from pathway and interaction resources:
1. Phosphorylation at Thr79 by Mapk14 [PhosphoSite, SIGNOR; PMID 19076070]; Mapk11 [PhosphoSite, SIGNOR; PMID 19076070]; Mapk3 [PhosphoSite, SIGNOR; PMID 19076070]; Mapk1 [PhosphoSite, SIGNOR; PMID 19076070]; Mapk8 [PhosphoSite]; Atr [PhosphoSite]; Atm [PhosphoSite]
2. Phosphorylation at Ser266 by Prkca [SIGNOR; PMID 9341188]; Prkcb [SIGNOR; PMID 9341188]